Organism: Solanum tuberosum
Source: MapMan bin assignment (Mercator4 v7, UniTato)

Component (1):
Soltu.DM.07G005540

Component (1):
Soltu.DM.09G019230

MapMan bin: Carbohydrate metabolism > starch metabolism > biosynthesis > ISA1-ISA2 isoamylase-type starch debranching complex
Identifier: 3.2.2.7
Parent bin: Carbohydrate metabolism > starch metabolism > biosynthesis
Child terms with annotated genes: Carbohydrate metabolism > starch metabolism > biosynthesis > ISA1-ISA2 isoamylase-type starch debranching complex > component *(ISA1) (1); Carbohydrate metabolism > starch metabolism > biosynthesis > ISA1-ISA2 isoamylase-type starch debranching complex > component *(ISA2) (1)
